# Glycosphingolipid biosynthesis - lacto and neolacto series - Pseudopodoces humilis (Tibetan ground-tit)
KEGG pathway phi00601
Organism: Pseudopodoces humilis (Tibetan ground-tit) (Eukaryotes > Animals > Birds > Passeriformes)
Derived from the reference map by orthology, which does not show that the pathway is active here.
Class: Metabolism > Glycan biosynthesis and metabolism

Glycosphingolipid biosynthesis, lacto-series, LacCer => Lc4Cer (module M00070, complete in this genome)
Step 1: Lactosylceramide => Lc3Cer. UDP-N-acetyl-D-glucosamine + Lactosylceramide <=> UDP + Lc3Cer (R05971, EC 2.4.1.206). Catalysed by beta-1,3-N-acetylglucosaminyltransferase 5: B3GNT5 (102111086).
Step 2: Lc3Cer => Lc4Cer. UDP-D-galactose + Lc3Cer <=> UDP + Lc4Cer (R06006, EC 2.4.1.86). Catalysed by beta-1,3-galactosyltransferase 5: B3GALT5 (102108339); beta-1,3-galactosyltransferase 1: B3GALT1 (102111511); beta-1,3-galactosyltransferase 2: 102103706, B3GALT2 (102109748).

Further reactions
Lc3Cer => Paragloboside. UDP-D-galactose + Lc3Cer <=> UDP + Paragloboside (R05977, EC 2.4.1.275, 2.4.1.-). Catalysed by beta-1,4-galactosyltransferase 1: B4GALT1 (102109081); beta-1,4-galactosyltransferase 2: B4GALT2 (102106294); beta-1,4-galactosyltransferase 3: B4GALT3 (102104795), 102108330; beta-1,4-galactosyltransferase 4: B4GALT4 (102108146).
Lc4Cer => 3'-isoLM1. CMP-N-acetylneuraminate + Lc4Cer <=> CMP + 3'-isoLM1 (R06153, EC 2.4.3.6). Catalysed by N-acetyllactosaminide alpha-2,3-sialyltransferase (sialyltransferase 6): ST3GAL3 (102104267); beta-galactoside alpha-2,3-sialyltransferase (sialyltransferase 4C): ST3GAL4 (102102331).
IV2Fuc-Lc4Cer => Type IA glycolipid. UDP-N-acetyl-D-galactosamine + IV2Fuc-Lc4Cer <=> UDP + Type IA glycolipid (R06167, EC 2.4.1.40). Catalysed by histo-blood group ABO system transferase: LOC102113787 (102113787).
IV2Fuc-Lc4Cer => Type IB glycolipid. UDP-D-galactose + IV2Fuc-Lc4Cer <=> UDP + Type IB glycolipid (R06168, EC 2.4.1.37). Catalysed by histo-blood group ABO system transferase: LOC102113787.
Paragloboside => nLc5Cer. UDP-N-acetyl-D-glucosamine + Paragloboside <=> UDP + nLc5Cer (R05975, EC 2.4.1.149). Catalysed by N-acetyllactosaminide beta-1,3-N-acetylglucosaminyltransferase: B3GNT2 (102107608); beta-1,3-N-acetylglucosaminyltransferase 4: B3GNT4 (102101528).
nLc5Cer => nLc6Cer. UDP-D-galactose + nLc5Cer <=> UDP + nLc6Cer (R06033, EC 2.4.1.-). Catalysed by beta-1,4-galactosyltransferase 1: B4GALT1; beta-1,4-galactosyltransferase 3: B4GALT3, 102108330; beta-1,4-galactosyltransferase 4: B4GALT4.
nLc6Cer => nLc7Cer. UDP-N-acetyl-D-glucosamine + nLc6Cer <=> UDP + nLc7Cer (R05974, EC 2.4.1.149). Catalysed by N-acetyllactosaminide beta-1,3-N-acetylglucosaminyltransferase: B3GNT2.
VI2Fuc-nLc6 => (Gal)3 (Glc)1 (GlcNAc)2 (LFuc)2 (Cer)1. GDP-L-fucose + VI2Fuc-nLc6 <=> GDP + G00081 (R06076, EC 2.4.1.152). Catalysed by 4-galactosyl-N-acetylglucosaminide 3-alpha-L-fucosyltransferase: FUT9 (102108313); galactoside alpha-1,3-fucosyltransferase 4: FUT4 (102108064).
(Gal)3 (Glc)1 (GlcNAc)2 (LFuc)2 (Cer)1 => Trifucosyl Lewis y. GDP-L-fucose + G00081 <=> GDP + Trifucosyl Lewis y (R06227, EC 2.4.1.152, 2.4.1.-). Catalysed by 4-galactosyl-N-acetylglucosaminide 3-alpha-L-fucosyltransferase: FUT9; galactoside alpha-1,3-fucosyltransferase 4: FUT4.
VI2Fuc-nLc6 => (Gal)4 (Glc)1 (GlcNAc)2 (LFuc)1 (Cer)1. UDP-D-galactose + VI2Fuc-nLc6 <=> UDP + G00083 (R06190, EC 2.4.1.37). Catalysed by histo-blood group ABO system transferase: LOC102113787.
VI2Fuc-nLc6 => (Gal)3 (GalNAc)1 (Glc)1 (GlcNAc)2 (LFuc)1 (Cer)1. UDP-N-acetyl-D-galactosamine + VI2Fuc-nLc6 <=> UDP + G00072 (R06193, EC 2.4.1.40). Catalysed by histo-blood group ABO system transferase: LOC102113787.
nLc6Cer => VI3NeuAc-nLc6Cer. CMP-N-acetylneuraminate + nLc6Cer <=> CMP + VI3NeuAc-nLc6Cer (R06037, EC 2.4.3.6). Catalysed by N-acetyllactosaminide alpha-2,3-sialyltransferase (sialyltransferase 10): ST3GAL6 (102099818).
nLc6Cer => V3Fuc-nLc6Cer. GDP-L-fucose + nLc6Cer <=> GDP + V3Fuc-nLc6Cer (R06038, EC 2.4.1.152, 2.4.1.-). Catalysed by 4-galactosyl-N-acetylglucosaminide 3-alpha-L-fucosyltransferase: FUT9; galactoside alpha-1,3-fucosyltransferase 4: FUT4.
V3Fuc-nLc6Cer => V3Fuc,III3Fuc-nLc6Cer. GDP-L-fucose + V3Fuc-nLc6Cer <=> GDP + V3Fuc,III3Fuc-nLc6Cer (R06221, EC 2.4.1.152, 2.4.1.-). Catalysed by 4-galactosyl-N-acetylglucosaminide 3-alpha-L-fucosyltransferase: FUT9; galactoside alpha-1,3-fucosyltransferase 4: FUT4.
nLc6Cer => III3Fuc-nLc6Cer. GDP-L-fucose + nLc6Cer <=> GDP + III3Fuc-nLc6Cer (R06230, EC 2.4.1.152, 2.4.1.-). Catalysed by 4-galactosyl-N-acetylglucosaminide 3-alpha-L-fucosyltransferase: FUT9; galactoside alpha-1,3-fucosyltransferase 4: FUT4.
IV2Fuc-nLc4Cer => Type II B antigen. UDP-D-galactose + IV2Fuc-nLc4Cer <=> UDP + Type II B antigen (R06029, EC 2.4.1.37). Catalysed by histo-blood group ABO system transferase: LOC102113787.
IV2Fuc-nLc4Cer => III3,IV2Fuc-nLc4Cer. GDP-L-fucose + IV2Fuc-nLc4Cer <=> GDP + III3,IV2Fuc-nLc4Cer (R06095, EC 2.4.1.152, 2.4.1.-). Catalysed by 4-galactosyl-N-acetylglucosaminide 3-alpha-L-fucosyltransferase: FUT9; galactoside alpha-1,3-fucosyltransferase 4: FUT4.
IV2Fuc-nLc4Cer => Type II A antigen. UDP-N-acetyl-D-galactosamine + IV2Fuc-nLc4Cer <=> UDP + Type II A antigen (R06187, EC 2.4.1.40). Catalysed by histo-blood group ABO system transferase: LOC102113787.
Paragloboside => III3Fuc-nLc4Cer. GDP-L-fucose + Paragloboside <=> GDP + III3Fuc-nLc4Cer (R06025, EC 2.4.1.152, 2.4.1.-). Catalysed by 4-galactosyl-N-acetylglucosaminide 3-alpha-L-fucosyltransferase: FUT9; galactoside alpha-1,3-fucosyltransferase 4: FUT4.
Paragloboside => Sialyl-3-paragloboside. CMP-N-acetylneuraminate + Paragloboside <=> CMP + Sialyl-3-paragloboside (R06026, EC 2.4.3.6). Catalysed by N-acetyllactosaminide alpha-2,3-sialyltransferase (sialyltransferase 10): ST3GAL6.
Sialyl-3-paragloboside => 3',8'-LD1. CMP-N-acetylneuraminate + Sialyl-3-paragloboside <=> CMP + 3',8'-LD1 (R06032, EC 2.4.3.8). Catalysed by alpha-N-acetylneuraminate alpha-2,8-sialyltransferase (sialyltransferase 8A): ST8SIA1 (102111773).
Sialyl-3-paragloboside => IV3NeuAc,III3Fuc-nLc4Cer. GDP-L-fucose + Sialyl-3-paragloboside <=> GDP + IV3NeuAc,III3Fuc-nLc4Cer (R06075, EC 2.4.1.-). Catalysed by galactoside alpha-1,3-fucosyltransferase 4: FUT4; galactoside alpha-1,3-fucosyltransferase 7: FUT7 (102105631).
Paragloboside => IV4Gala-nLc4-Cer. UDP-D-galactose + Paragloboside <=> UDP + IV4Gala-nLc4-Cer (R11375, EC 2.4.1.228). Catalysed by lactosylceramide 4-alpha-galactosyltransferase: A4GALT (102110169), 106628858.
Paragloboside => PX2. UDP-N-acetyl-D-galactosamine + Paragloboside <=> UDP + PX2 (R11378, EC 2.4.1.79). Catalysed by galactosylgalactosylglucosylceramide beta-D-acetylgalactosaminyltransferase: B3GALNT1 (102106993).
Type IIIH glycolipid => Type IIIA glycolipid. UDP-N-acetyl-D-galactosamine + Type IIIH glycolipid <=> UDP + Type IIIA glycolipid (R06197, EC 2.4.1.40). Catalysed by histo-blood group ABO system transferase: LOC102113787.
nLc8Cer => (Gal)4 (Glc)1 (GlcNAc)3 (LFuc)1 (Cer)1. GDP-L-fucose + nLc8Cer <=> GDP + G00084 (R06039, EC 2.4.1.152, 2.4.1.-). Catalysed by 4-galactosyl-N-acetylglucosaminide 3-alpha-L-fucosyltransferase: FUT9; galactoside alpha-1,3-fucosyltransferase 4: FUT4.
(Gal)4 (Glc)1 (GlcNAc)3 (LFuc)1 (Cer)1 => (Gal)4 (Glc)1 (GlcNAc)3 (LFuc)2 (Cer)1. GDP-L-fucose + G00084 <=> GDP + G00085 (R06222, EC 2.4.1.152, 2.4.1.-). Catalysed by 4-galactosyl-N-acetylglucosaminide 3-alpha-L-fucosyltransferase: FUT9; galactoside alpha-1,3-fucosyltransferase 4: FUT4.
(Gal)4 (Glc)1 (GlcNAc)3 (LFuc)2 (Cer)1 => (Gal)4 (Glc)1 (GlcNAc)3 (LFuc)3 (Cer)1. GDP-L-fucose + G00085 <=> GDP + G00086 (R06224, EC 2.4.1.152, 2.4.1.-). Catalysed by 4-galactosyl-N-acetylglucosaminide 3-alpha-L-fucosyltransferase: FUT9; galactoside alpha-1,3-fucosyltransferase 4: FUT4.
(Gal)4 (GalNAc)1 (Glc)1 (GlcNAc)2 (LFuc)2 (Cer)1 => Type IIIAb. UDP-N-acetyl-D-galactosamine + G00074 <=> UDP + Type IIIAb (R06191, EC 2.4.1.40). Catalysed by histo-blood group ABO system transferase: LOC102113787.

Compounds on the reference map, across all species
Lc3Cer; Lc4Cer; (Gal)3 (Glc)1 (GlcNAc)1 (Cer)1; Type IB glycolipid; BLeb glycolipid; Type IA glycolipid; ALeb glycolipid; IV2Fuc-Lc4Cer; IV2Fuc,III4Fuc-Lc4Cer; Fuc-Lc4Cer; 3'-isoLM1; Fuc-3'-isoLM1; Paragloboside; IV3Gala-nLc4-Cer; Type II B antigen; Type II A antigen; IV2Fuc-nLc4Cer; III3,IV2Fuc-nLc4Cer; Gal-TypeIIA glycolipid; Type IIIH glycolipid; Type IIIA glycolipid; III3Fuc-nLc4Cer; Sialyl-6-paragloboside; Sialyl-3-paragloboside; IV3NeuAc,III3Fuc-nLc4Cer; 3',8'-LD1; nLc5Cer; nLc6Cer; nLc7Cer; nLc8Cer; VI2Fuc-nLc6; (Gal)3 (GalNAc)1 (Glc)1 (GlcNAc)2 (LFuc)1 (Cer)1; (Gal)4 (GalNAc)1 (Glc)1 (GlcNAc)2 (LFuc)1 (Cer)1; (Gal)4 (GalNAc)1 (Glc)1 (GlcNAc)2 (LFuc)2 (Cer)1; Type IIIAb; III3Fuc-nLc6Cer; (Gal)3 (Glc)1 (GlcNAc)3 (Cer)1; iso-nLc8Cer; (Gal)4 (Glc)1 (GlcNAc)3 (LFuc)2 (Cer)1; (Gal)6 (Glc)1 (GlcNAc)3 (LFuc)2 (Cer)1; (Gal)3 (Glc)1 (GlcNAc)2 (LFuc)2 (Cer)1; Trifucosyl Lewis y; (Gal)4 (Glc)1 (GlcNAc)2 (LFuc)1 (Cer)1; (Gal)4 (Glc)1 (GlcNAc)3 (LFuc)1 (Cer)1; (Gal)4 (Glc)1 (GlcNAc)3 (LFuc)2 (Cer)1; (Gal)4 (Glc)1 (GlcNAc)3 (LFuc)3 (Cer)1; VI6NeuAc-nLc6Cer; VI3NeuAc-nLc6Cer; V3Fuc-nLc6Cer; V3Fuc,III3Fuc-nLc6Cer; (Gal)3 (Glc)1 (GlcNAc)2 (LFuc)1 (Neu5Ac)1 (Cer)1; Lactosylceramide; IV4Gala-nLc4-Cer; III3,IV2Fuca,IV3GalNAca-nLc4-Cer; IV4GalNAcb-SPG ganglioside; PX2; III3,IV2Fuca,IV3Gala-nLc4-Cer

Modules complete in this genome
Glycosphingolipid biosynthesis, lacto-series, LacCer => Lc4Cer (M00070)
Glycosphingolipid biosynthesis, neolacto-series, LacCer => nLc4Cer (M00071)

Related pathways
Sphingolipid metabolism
